superpathway of tetracycline and oxytetracycline biosynthesis in Penicillium solitum
Subsystem of Psolitum (Penicillium-GEMs), a genome-scale metabolic model of Penicillium solitum. It holds 3 reactions and 1 gene.
The model file names no subsystems; reactions are grouped by the subsystem or pathway that their identifiers have in BiGG, VMH, KEGG or MetaCyc, so a group may be only a fragment of its pathway.

1. no name ENZRXN-25033
   NADPH + anhydrotetracycline + oxygen + H+ => 12-dehydrotetracycline + NADP+ + H2O  (CCO-CYTOSOL)
   Genes: PENSP10T00000007450

2. no name ENZRXN-25036
   oxygen + H+ + 12-dehydrotetracycline + NADPH => NADP+ + H2O + 5a,11a-dehydrooxytetracycline  (CCO-CYTOSOL)
   Genes: PENSP10T00000007450

3. no name ENZRXN-25029
   H+ + oxygen + 4-hydroxy-6-methylpretetramide + NADPH => NADP+ + 4-dedimethylamino-4-oxo-anhydrotetracycline + H2O  (CCO-CYTOSOL)
   Genes: PENSP10T00000007450